# Actc1
Organism: Rattus norvegicus (translated from human by orthology)
Evidence: text mining, prediction, high-throughput screens or automatic expansion of pathway diagrams; not curated as such by hand
Identifier: P68035
Protein name: Actin, alpha cardiac muscle 1

Text-mined or predicted regulation:
Egfr acts on Actc1 [NetworKIN; PMID 17570479]
Igf1r (Insulin-like growth factor 1 receptor) acts on Actc1 [NetworKIN; PMID 17570479]
Tbp regulates transcription of Actc1 [PAZAR, DoRothEA confidence D; PMID 9571041]
Transcription factors without a cited paper, each regulates transcription of Actc1: A6ILF7, Ep300, Max [ENCODE-distal]
Phosphorylation at Tyr55 by Egfr [KEA; PMID 17570479]; Igf1r [KEA; PMID 17570479]